L-threonine biosynthesis in Flavobacterium bizetiae

Class: Amino-acid biosynthesis. Proteins placed by automatic annotation (unreviewed entries).

Sub-pathway: L-threonine from L-aspartate
Step 1 of 5: aspartate kinase (EC 2.7.2.4). Genes: lysC (FLA105534_01659, A0A6J4GE57)
  L-aspartate + ATP = 4-phospho-L-aspartate + ADP [RHEA:23776]
Step 1 of 5: aspartate kinase (EC 2.7.2.4); homoserine dehydrogenase (EC 1.1.1.3). Genes: thrA_2 (FLA105534_02298, A0A6J4GMH3), thrA_3 (FLA105534_03426, A0A6J4GPG2)
  L-aspartate + ATP = 4-phospho-L-aspartate + ADP [RHEA:23776]
  L-homoserine + NAD(+) = L-aspartate 4-semialdehyde + NADH + H(+) [RHEA:15757]
  L-homoserine + NADP(+) = L-aspartate 4-semialdehyde + NADPH + H(+) [RHEA:15761]
Step 2 of 5: aspartate-semialdehyde dehydrogenase (EC 1.2.1.11). Genes: asd (FLA105534_00825, A0A6J4GBS7)
  L-aspartate 4-semialdehyde + phosphate + NADP(+) = 4-phospho-L-aspartate + NADPH + H(+) [RHEA:24284]
Step 3 of 5: homoserine dehydrogenase (EC 1.1.1.3). Genes: thrA_1 (FLA105534_02295, A0A6J4GHL4)
  L-homoserine + NADP(+) = L-aspartate 4-semialdehyde + NADPH + H(+) [RHEA:15761]
Step 4 of 5: homoserine kinase (EC 2.7.1.39). Genes: thrB_1 (FLA105534_03425, A0A6J4GUB4)
  L-homoserine + ATP = O-phospho-L-homoserine + ADP + H(+) [RHEA:13985]
Step 5 of 5: threonine synthase (EC 4.2.3.1). Genes: thrC (FLA105534_03424, A0A6J4GQ63)
  O-phospho-L-homoserine + H2O = L-threonine + phosphate [RHEA:10840]
